Peptidoglycan biosynthesis in Haloterrigena turkmenica DSM 5511
Subsystem of KBase model GCF_000025325.1, a genome-scale metabolic model of Haloterrigena turkmenica DSM 5511. It holds 5 reactions and 1 gene.
The model file names no subsystems; reactions are grouped by the subsystem or pathway that their identifiers have in BiGG, VMH, KEGG or MetaCyc, so a group may be only a fragment of its pathway.

reaction | equation | compartment | EC | gene rule | PMID
rxn03407_c0: Undecaprenyl-diphospho-N-acetylmuramoyl-(N-acetylglucosamine)-L-alanyl-gamma-D-glutamyl-L-lysyl-D-alanyl-D-alanine:ammonia ligase (ADP-forming) | ATP + NH3 + Undecaprenyl-diphospho-N-acetylmuramoyl-(N-acetylglucosamine)-L-alanyl-gamma-D-glutamyl-L-lysyl-D-alanyl-D-alanine → ADP + Phosphate + H+ + Undecaprenyl-diphospho-N-acetylmuramoyl-(N-acetylglucosamine)-L-alanyl-D-isoglutaminyl-L-lysyl-D-alanyl-D-alanine | cytosol | 6.3.5.- | glnA and glnA | -
rxn03901_c0: Undecaprenyl-diphosphate phosphohydrolase | H2O + Bactoprenyl diphosphate → Phosphate + 2 H+ + Undecaprenylphosphate | cytosol | 3.6.1.27 | - | -
rxn03904_c0: UDP-N-acetylmuramoyl-L-alanyl-gamma-D-glutamyl-meso-2,6-diaminopimeloyl-D-alanyl-D-alanine:undecaprenyl-phosphate phospho-N-acetylmuramoyl-pentapeptide-transferase | Undecaprenylphosphate + UDP-N-acetylmuramoyl-L-alanyl-D-glutamyl-6-carboxy-L-lysyl-D-alanyl- D-alanine → UMP + Undecaprenyl-diphospho-N-acetylmuramoyl-L-alanyl-D-glutamyl-meso-2-6-diaminopimeloyl-D-alanyl-D-alanine | cytosol | 2.7.8.13 | - | -
rxn03408_c0: UDP-N-acetyl-D-glucosamine:undecaprenyl-diphospho-N-acetylmuramoyl-L-alanyl-gamma-D-glutamyl-meso-2,6-diaminopimeloyl-D-alanyl-D-alanine 4-beta-N-acetylglucosaminlytransferase | UDP-N-acetylglucosamine + Undecaprenyl-diphospho-N-acetylmuramoyl-L-alanyl-D-glutamyl-meso-2-6-diaminopimeloyl-D-alanyl-D-alanine → UDP + Undecaprenyl-diphospho-N-acetylmuramoyl--N-acetylglucosamine-L-ala-D-glu-meso-2-6-diaminopimeloyl-D-ala-D-ala | cytosol | 2.4.1.227 | - | -
rxn03409_c0: Undecaprenyl-diphospho-N-acetylmuramoyl-(N-acetylglucosamine)- | ATP + NH3 + Undecaprenyl-diphospho-N-acetylmuramoyl--N-acetylglucosamine-L-ala-D-glu-meso-2-6-diaminopimeloyl-D-ala-D-ala → ADP + Phosphate + H+ + Undecaprenyl-diphospho-N-acetylmuramoyl-(N-acetylglucosamine)-L-alanyl-D-glutaminyl-meso-2,6-diaminopimeloyl-D-alanyl-D-alanine | cytosol | 6.3.1.2 | glnA and glnA | -